A KEGG organism pathway
Organism: Mycobacteroides stephanolepidis (Prokaryotes > Bacteria > Actinomycetota > Mycobacteroides)
The steps and any description are KEGG's general ones. This genome's genes are matched to them by orthology.

## Interactions and regulation (reference wiring, genes placed by orthology)
  MSTE_01430 [MMAB] activates Cob(II)alamin by binding.
  Cobamide coenzyme activates MSTE_02651 [MUT]/MSTE_02652 [MUT].
  Cobamide coenzyme binds MSTE_02650 [MMAA].
  MSTE_02650 [MMAA] binds MSTE_02651 [MUT]/MSTE_02652 [MUT].

## Genes
  MSTE_01430: hypothetical protein [K00798; EC 2.5.1.17]
  MSTE_02650: putative kinase ArgK [K07588; EC 3.6.5.-]
  MSTE_02651: putative methylmalonyl-CoA mutase large subunit MutB [K01847; EC 5.4.99.2]
  MSTE_02652: putative methylmalonyl-CoA mutase small subunit MutA [K01847; EC 5.4.99.2]
  MSTE_02064: 5-methyltetrahydrofolate--homocysteine methyltransferase MetH [K00548; EC 2.1.1.13]

This pathway is Cobalamin transport and metabolism - Mycobacteroides stephanolepidis.
KEGG pathway mste04980
Class: Organismal Systems > Digestive system
